A KEGG organism pathway
Organism: Canis lupus familiaris (dog) (Eukaryotes > Animals > Mammals > Carnivora)
Genes are placed on KEGG's reference pathway by orthology. The organism may not use every step.

Interactions and regulation (reference wiring, genes placed by orthology):
- Key: -> activation, -| inhibition, => induced expression, =| repressed expression, --- binding, -+- dissociation, ..> indirect effect, -/- lost interaction, ... state change.
- Calcium cation -> PRKCG/PRKCB/PRKCA
- Acetylcholine -> CHRM2; CHRM4; CHRNA7; CHRM1/CHRM3/CHRM5; CHRM5; CHRM3; CHRM1; CHRNA7 group (CHRNA7, CHRNA4, CHRNB2, CHRNA3, CHRNB4, CHRNA6)
- CHRM2 -> GNAI2 group (GNAI2, GNAI1, GNAI3, GNAO1, GNB1, GNB2, GNB3, GNB4, GNB5, GNG2, GNG3, GNG4, GNG5, GNG7, GNG8, GNG10, GNG11, GNG12, GNG14, GNG13, GNGT1, GNGT2, 119863873 [GNG10])
- GNAI2 group -| CACNA1A/CACNA1B
- CHRM4 -> GNAI2 group
- CHRM1 -> GNAQ/GNA11
- GNAQ/GNA11 -> PLCB2 group (PLCB2, PLCB3, PLCB4, PLCB1)
- PLCB2 group -> D-myo-Inositol 1,4,5-trisphosphate; Diacylglycerol
- Diacylglycerol -> PRKCG/PRKCB/PRKCA
- D-myo-Inositol 1,4,5-trisphosphate -> ITPR1/ITPR2/ITPR3
- CHRM3 -> GNAQ/GNA11
- CHRM5 -> GNAQ/GNA11
- GNAI2 group -> KCNJ3/KCNJ6; PIK3CG/PIK3R5/PIK3R6
- GNAI2 group -| ADCY1 group (ADCY1, ADCY2, ADCY3, ADCY4, ADCY5, ADCY6, ADCY7, ADCY8, ADCY9)
- PIK3CG/PIK3R5/PIK3R6 -> HRAS/KRAS/NRAS (indirect effect)
- HRAS/KRAS/NRAS -> MAP2K1 (indirect effect)
- MAP2K1 -> MAPK3/MAPK1 (phosphorylation)
- MAPK3/MAPK1 -> FOS
- ADCY1 group -> 3',5'-Cyclic AMP
- 3',5'-Cyclic AMP -> PRKACA/PRKACB
- PRKACA/PRKACB -> Sodium cation/Calcium cation
- PRKACA/PRKACB -> ADCY1 group
- PRKACA/PRKACB -> MAPK3/MAPK1 (indirect effect)
- Sodium cation/Calcium cation -> CAMK2B group (CAMK2B, CAMK2G, CAMK2D, CAMK2A, CAMK4); FYN
- FYN -> PIK3CB group (PIK3CB, PIK3CG, PIK3CA, PIK3CD, PIK3R1, PIK3R2, PIK3R5, 100856339 [PIK3R1_2_3])
- PIK3CB group -> AKT3/AKT2/AKT1 (phosphorylation)
- AKT3/AKT2/AKT1 -> BCL2
- CAMK2B group -> MAPK3/MAPK1 (indirect effect)
- MAPK3/MAPK1 -> CREB1 group (CREB1, ATF4, CREB3L1, CREB3L3, CREB3L2, CREB3, CREB3L4, CREB5) (indirect effect)
- CHRNA7 group -> JAK2
- JAK2 -> PIK3CB group

Genes:
- CHAT (486775): LOW QUALITY PROTEIN: choline O-acetyltransferase [K00623; EC 2.3.1.6]
- PIK3CB (477085): phosphatidylinositol 4,5-bisphosphate 3-kinase catalytic subunit beta isoform [K00922; EC 2.7.1.153]
- PIK3CG (483266): phosphatidylinositol 4,5-bisphosphate 3-kinase catalytic subunit gamma isoform isoform X2 [K00922, K21289; EC 2.7.1.153, 2.7.1.153]
- PIK3CA (488084): phosphatidylinositol 4,5-bisphosphate 3-kinase catalytic subunit alpha isoform [K00922; EC 2.7.1.153]
- PIK3CD (489644): phosphatidylinositol 4,5-bisphosphate 3-kinase catalytic subunit delta isoform isoform X3 [K00922; EC 2.7.1.153]
- ACHE (489828): acetylcholinesterase isoform X1 [K01049; EC 3.1.1.7]
- BCL2 (403416): apoptosis regulator Bcl-2 [K02161]
- 100856339: phosphatidylinositol 3-kinase regulatory subunit gamma isoform X1 [K02649]
- PIK3R1 (487235): phosphatidylinositol 3-kinase regulatory subunit alpha isoform X1 [K02649]
- PIK3R2 (609956): phosphatidylinositol 3-kinase regulatory subunit beta [K02649]
- PIK3R5 (612805): phosphoinositide 3-kinase regulatory subunit 5 isoform X1 [K02649, K21290]
- PRKCG (484316): protein kinase C, gamma [K02677; EC 2.7.11.13]
- PRKCB (489968): protein kinase C beta type isoform X1 [K02677, K19662; EC 2.7.11.13, 2.7.11.13]
- PRKCA (490904): protein kinase C alpha type isoform X1 [K02677; EC 2.7.11.13]
- HRAS (403735): GTPase HRas isoform 1 [K02833]
- CHRM1 (483776): muscarinic acetylcholine receptor M1 isoform X1 [K04129]
- CHRM2 (403858): muscarinic acetylcholine receptor M2 isoform X1 [K04130]
- CHRM3 (403827): cholinergic receptor, muscarinic 3 [K04131]
- CHRM4 (611314): cholinergic receptor, muscarinic 4 [K04132]
- CHRM5 (487472): cholinergic receptor, muscarinic 5 [K04133]
- CACNA1A (100686650): voltage-dependent P\/Q-type calcium channel subunit alpha-1A isoform X1 [K04344]
- PRKACA (403556): cAMP-dependent protein kinase catalytic subunit alpha [K04345; EC 2.7.11.11]
- PRKACB (479975): cAMP-dependent protein kinase catalytic subunit beta isoform X2 [K04345; EC 2.7.11.11]
- GNG12 (100686332): guanine nucleotide-binding protein G(I)/G(S)/G(O) subunit gamma-12 [K04347]
- GNG14 (611002): putative guanine nucleotide-binding protein G(I)/G(S)/G(O) subunit gamma-14 isoform X1 [K04347]
- MAP2K1 (478347): dual specificity mitogen-activated protein kinase kinase 1 [K04368; EC 2.7.12.2]
- MAPK3 (100855877): mitogen-activated protein kinase 3 [K04371; EC 2.7.11.24]
- MAPK1 (477575): mitogen-activated protein kinase 1 [K04371; EC 2.7.11.24]
- MAPK3 (479790): mitogen-activated protein kinase 3 [K04371; EC 2.7.11.24]
- ATF4 (474503): cyclic AMP-dependent transcription factor ATF-4 [K04374]
- FOS (490792): proto-oncogene c-Fos [K04379]
- JAK2 (484185): tyrosine-protein kinase JAK2 isoform X13 [K04447; EC 2.7.10.2]
- AKT3 (442964): RAC-gamma serine/threonine-protein kinase isoform X8 [K04456; EC 2.7.11.1]
- AKT2 (449021): RAC-beta serine/threonine-protein kinase [K04456; EC 2.7.11.1]
- AKT1 (490878): RAC-alpha serine/threonine-protein kinase [K04456; EC 2.7.11.1]
- CAMK2B (482687): calcium/calmodulin-dependent protein kinase type II subunit beta isoform X1 [K04515; EC 2.7.11.17]
- CAMK2G (489050): calcium/calmodulin-dependent protein kinase type II subunit gamma isoform X1 [K04515; EC 2.7.11.17]
- CAMK2D (610764): calcium/calmodulin-dependent protein kinase type II subunit delta isoform X2 [K04515; EC 2.7.11.17]
- CAMK2A (612941): calcium/calmodulin-dependent protein kinase type II subunit alpha isoform X1 [K04515; EC 2.7.11.17]
- GNAO1 (609157): guanine nucleotide-binding protein G(o) subunit alpha isoform X1 [K04534]
- GNB1 (403912): guanine nucleotide-binding protein G(I)/G(S)/G(T) subunit beta-1 [K04536]
- GNB2 (479733): guanine nucleotide-binding protein G(I)/G(S)/G(T) subunit beta-2 isoform X1 [K04537]
- GNB4 (488087): guanine nucleotide-binding protein subunit beta-4 [K04538]
- GNB5 (608623): guanine nucleotide-binding protein subunit beta-5 isoform X2 [K04539]
- GNG3 (483783): guanine nucleotide-binding protein G(I)/G(S)/G(O) subunit gamma-3 [K04540]
- GNG4 (607513): guanine nucleotide-binding protein G(I)/G(S)/G(O) subunit gamma-4 [K04541]
- GNG5 (100683432): guanine nucleotide-binding protein G(I)/G(S)/G(O) subunit gamma-5 [K04542]
- GNG7 (612139): guanine nucleotide-binding protein G(I)/G(S)/G(O) subunit gamma-7 [K04543]
- GNG8 (106559760): guanine nucleotide-binding protein G(I)/G(S)/G(O) subunit gamma-8 [K04544]
- GNG10 (100534634): guanine nucleotide-binding protein G(I)/G(S)/G(O) subunit gamma-10 [K04545]
- 119863873: guanine nucleotide-binding protein G(I)/G(S)/G(O) subunit gamma-10 [K04545]
- GNG11 (100855806): guanine nucleotide-binding protein G(I)/G(S)/G(O) subunit gamma-11 [K04546]
- GNG13 (611349): guanine nucleotide-binding protein G(I)/G(S)/G(O) subunit gamma-13 isoform X2 [K04547]
- GNGT1 (403895): guanine nucleotide-binding protein G(T) subunit gamma-T1 [K04548]
- GNGT2 (403617): guanine nucleotide-binding protein G(I)/G(S)/G(O) subunit gamma-T2 [K04549]
- GNAI2 (442957): guanine nucleotide-binding protein G(i) subunit alpha-2 [K04630]
- GNAI1 (478227): guanine nucleotide-binding protein G(i) subunit alpha-1 [K04630]
- GNAI3 (611810): guanine nucleotide-binding protein G(i) subunit alpha isoform X2 [K04630]
- GNAQ (403928): guanine nucleotide-binding protein G(q) subunit alpha [K04634]
- GNA11 (403914): guanine nucleotide-binding protein subunit alpha-11 [K04635]
- CHRNA3 (482111): neuronal acetylcholine receptor subunit alpha-3 [K04805]
- CHRNA4 (485972): neuronal acetylcholine receptor subunit alpha-4 isoform X1 [K04806]
- CHRNA6 (482836): neuronal acetylcholine receptor subunit alpha-6 isoform X2 [K04808]
- CHRNA7 (488696): neuronal acetylcholine receptor subunit alpha-7 isoform X2 [K04809]
- CHRNB2 (490443): neuronal acetylcholine receptor subunit beta-2 isoform X2 [K04813]
- CHRNB4 (482110): neuronal acetylcholine receptor subunit beta-4 isoform X2 [K04815]
- CACNA1B (480660): voltage-dependent N-type calcium channel subunit alpha-1B isoform X1 [K04849]
- CACNA1C (403516): voltage-dependent L-type calcium channel subunit alpha-1C isoform X17 [K04850]
- CACNA1D (484724): voltage-dependent L-type calcium channel subunit alpha-1D isoform X15 [K04851]
- CACNA1F (480915): voltage-dependent L-type calcium channel subunit alpha-1F isoform X1 [K04853]
- CACNA1S (490244): voltage-dependent L-type calcium channel subunit alpha-1S isoform X2 [K04857]
- KCNQ1 (483669): potassium voltage-gated channel subfamily KQT member 1 isoform X3 [K04926]
- KCNQ2 (612515): potassium voltage-gated channel subfamily KQT member 2 isoform X1 [K04927]
- KCNQ3 (475103): LOW QUALITY PROTEIN: potassium voltage-gated channel subfamily KQT member 3 [K04928]
- KCNQ4 (482451): potassium voltage-gated channel subfamily KQT member 4 isoform X5 [K04929]
- KCNQ5 (474965): potassium voltage-gated channel subfamily KQT member 5 isoform X2 [K04930]
- ITPR1 (476548): inositol 1,4,5-trisphosphate receptor type 1 isoform X1 [K04958]
- ITPR2 (486628): inositol 1,4,5-trisphosphate receptor type 2 isoform X2 [K04959]
- ITPR3 (481746): inositol 1,4,5-trisphosphate receptor type 3 isoform X1 [K04960]
- KCNJ2 (403717): inward rectifier potassium channel 2 [K04996]
- KCNJ3 (488355): G protein-activated inward rectifier potassium channel 1 isoform X3 [K04997]
- KCNJ4 (481253): inward rectifier potassium channel 4 [K04998]
- KCNJ6 (487756): G protein-activated inward rectifier potassium channel 2 [K05000]
- KCNJ12 (403760): ATP-sensitive inward rectifier potassium channel 12 [K05005]
- KCNJ14 (612053): ATP-sensitive inward rectifier potassium channel 14 [K05007]
- FYN (475032): tyrosine-protein kinase Fyn isoform X2 [K05703; EC 2.7.10.2]
- PLCB2 (100856190): 1-phosphatidylinositol 4,5-bisphosphate phosphodiesterase beta-2 isoform X1 [K05858; EC 3.1.4.11]
- PLCB3 (476034): 1-phosphatidylinositol 4,5-bisphosphate phosphodiesterase beta-3 isoform X2 [K05858; EC 3.1.4.11]
- PLCB4 (477160): 1-phosphatidylinositol 4,5-bisphosphate phosphodiesterase beta-4 isoform X1 [K05858; EC 3.1.4.11]
- PLCB1 (485773): 1-phosphatidylinositol 4,5-bisphosphate phosphodiesterase beta-1 isoform X1 [K05858; EC 3.1.4.11]
- CAMK4 (100684140): calcium/calmodulin-dependent protein kinase type IV isoform X1 [K05869; EC 2.7.11.17]
- CREB1 (607922): cyclic AMP-responsive element-binding protein 1 isoform X1 [K05870]
- GNB3 (403511): guanine nucleotide-binding protein G(I)/G(S)/G(T) subunit beta-3 [K07825]
- GNG2 (610817): guanine nucleotide-binding protein G(I)/G(S)/G(O) subunit gamma-2 isoform X1 [K07826]
- KRAS (403871): GTPase KRas isoform X1 [K07827]
- NRAS (403872): GTPase NRas [K07828]
- ADCY1 (607357): LOW QUALITY PROTEIN: adenylate cyclase type 1 isoform X5 [K08041; EC 4.6.1.1]
- ADCY2 (478624): adenylate cyclase type 2 isoform X1 [K08042; EC 4.6.1.1]
- ADCY3 (482994): adenylate cyclase type 3 [K08043; EC 4.6.1.1]
- ADCY4 (480271): adenylate cyclase type 4 isoform X2 [K08044; EC 4.6.1.1]
- ADCY5 (403859): adenylate cyclase type 5 [K08045; EC 4.6.1.1]
- ADCY6 (477625): adenylate cyclase type 6 [K08046; EC 4.6.1.1]
- ADCY7 (487289): adenylate cyclase type 7 isoform X1 [K08047; EC 4.6.1.1]
- ADCY8 (482045): adenylate cyclase type 8 isoform X2 [K08048; EC 4.6.1.1]
- ADCY9 (490031): adenylate cyclase type 9 isoform X2 [K08049; EC 4.6.1.1]
- CREB5 (475266): cyclic AMP-responsive element-binding protein 5 isoform X5 [K09047]
- CREB3L1 (483636): cyclic AMP-responsive element-binding protein 3-like protein 1 [K09048]
- CREB3L3 (485046): cyclic AMP-responsive element-binding protein 3-like protein 3 isoform X1 [K09048]
- CREB3L2 (491369): cyclic AMP-responsive element-binding protein 3-like protein 2 [K09048]
- CREB3 (611934): cyclic AMP-responsive element-binding protein 3 isoform X2 [K09048]
- CREB3L4 (612303): cyclic AMP-responsive element-binding protein 3-like protein 4 [K09048]
- SLC5A7 (481311): high affinity choline transporter 1 [K14387]
- SLC18A3 (486774): vesicular acetylcholine transporter [K14636]
- PRKCG (100855828): protein kinase C gamma type [K19663; EC 2.7.11.13]
- PIK3R6 (608225): phosphoinositide 3-kinase regulatory subunit 6 isoform X5 [K21290]

Name of this pathway: Cholinergic synapse - Canis lupus familiaris (dog)
KEGG pathway cfa04725
Class: Organismal Systems > Nervous system

Acetylcholine (ACh) is a neurotransmitter widely distributed in the central (and also peripheral, autonomic and enteric) nervous system (CNS). In the CNS, ACh facilitates many functions, such as learning, memory, attention and motor control. When released in the synaptic cleft, ACh binds to two distinct types of receptors: Ionotropic nicotinic acetylcholine receptors (nAChR) and metabotropic muscarinic acetylcholine receptors (mAChRs). The activation of nAChR by ACh leads to the rapid influx of Na+ and Ca2+ and subsequent cellular depolarization. Activation of mAChRs is relatively slow (milliseconds to seconds) and, depending on the subtypes present (M1-M5), they directly alter cellular homeostasis of phospholipase C, inositol trisphosphate, cAMP, and free calcium. In the cleft, ACh may also be hydrolyzed by acetylcholinesterase (AChE) into choline and acetate. The choline derived from ACh hydrolysis is recovered by a presynaptic high-affinity choline transporter (CHT).
